Mismatch repair - Candidatus Mycosynbacter amalyticus
KEGG pathway mama03430
Organism: Candidatus Mycosynbacter amalyticus (Prokaryotes > Bacteria > Bacteria incertae sedis > Mycosynbacter)
The steps and any description are KEGG's general ones. This genome's genes are matched to them by orthology.
Only part of this genome's gene assignments is listed here.
Class: Genetic Information Processing > Replication and repair

DNA mismatch repair (MMR) is a highly conserved biological pathway that plays a key role in maintaining genomic stability. MMR corrects DNA mismatches generated during DNA replication, thereby preventing mutations from becoming permanent in dividing cells. MMR also suppresses homologous recombination and was recently shown to play a role in DNA damage signaling. Defects in MMR are associated with genome-wide instability, predisposition to certain types of cancer including HNPCC, resistance to certain chemotherapeutic agents, and abnormalities in meiosis and sterility in mammalian systems. The Escherichia coli MMR pathway has been extensively studied and is well characterized. In E. coli, the mismatch-activated MutS-MutL-ATP complex licenses MutH to incise the nearest unmethylated GATC sequence. UvrD and an exonuclease generate a gap. This gap is filled by pol III and DNA ligase. The GATC sites are then methylated by Dam. Several human MMR proteins have been identified based on their homology to E. coli MMR proteins. These include human homologs of MutS and MutL. Although E. coli MutS and MutL proteins are homodimers, human MutS and MutL homologs are heterodimers. The role of hemimethylated dGATC sites as a signal for strand discrimination is not conserved from E. coli to human. Human MMR is presumed to be nick-directed in vivo, and is thought to discriminate daughter and template strands using a strand-specific nick.

Genes:
- sbcB (GII36_04325): exodeoxyribonuclease I [K01141; EC 3.1.11.1]
- ligA (GII36_03930): NAD-dependent DNA ligase LigA [K01972; EC 6.5.1.2]
- GII36_03590: DNA polymerase III subunit alpha [K02337; EC 2.7.7.7]
- ssb (GII36_00835): single-stranded DNA-binding protein [K03111]
- GII36_04485: AAA family ATPase [K03657; EC 5.6.2.4]
